2817478.3 (emmamglass/ProbioticsAndWomensHealth): Phenylalanine metabolism
Organism: Bacillus hominis
23 reactions and 41 genes.
The model file names no subsystems; reactions are grouped by the subsystem or pathway that their identifiers have in BiGG, VMH, KEGG or MetaCyc, so a group may be only a fragment of its pathway.
Gene identifiers with a prefix, such as bcu:BCAH820_3320, appear to be sequence matches in KEGG and can belong to other species.

- 2-Hydroxy-6-ketononatrienedioate + H2O -> H+ + Fumarate + Oxopent-4-enoate in the cytosol. 2-hydroxy-6-ketononotrienedioate hydrolase (EC 3.7.1.-, 3.7.1.14), encoded by bcu:BCAH820_3320 or bmyo:BG05_2581.
- Oxopent-4-enoate + H2O <-> 4-Hydroxy-2-oxovalerate in the cytosol. 2-oxopent-4-enoate hydratase (EC 4.2.1.80), encoded by btro:FJR70_09230 or ebw:BWG_0239.
- Pyruvate + Acetaldehyde <-> 4-Hydroxy-2-oxovalerate in the cytosol. 4-Hydroxy-2-Oxopentanoate Pyruvate-Lyase (Acetaldehyde-Forming) (EC 4.1.3.39), encoded by bca:BCE_2157.
- 2-Hydroxy-6-oxonona-2,4-diene-1,9-dioate + H2O -> Succinate + H+ + Oxopent-4-enoate in the cytosol. 2-Hydroxy-6-Oxonona-2,4-Diene-1,9-Dioate Succinylhydrolase (EC 3.7.1.-, 3.7.1.14), encoded by bcu:BCAH820_3320 or bmyo:BG05_2581.
- 2-Phenylacetamide + H2O + H+ <-> PACT + NH3 in the cytosol. 2-phenylacetamide amidohydrolase (EC 3.5.1.4), encoded by fbt:D770_25305 or bwe:BcerKBAB4_1921 or lagg:B0E33_10030 or bwd:CT694_13670.
- ATP + CoA + PACT -> PPi + AMP + 2 H+ + Phenylacetyl-CoA in the cytosol. Phenylacetate-Coa Ligase (EC 6.2.1.30), encoded by dalk:DSCA_28400 or dba:Dbac_1405 or dwd:DSCW_47150.
- Phenylacetyl-CoA + NADPH + O2 + H+ -> 2-(1,2-Epoxy-1,2-dihydrophenyl)acetyl-CoA + H2O + NADP in the cytosol. Phenylacetyl-Coa:Oxygen Oxidoreductase (1,2-Epoxidizing) (EC 1.14.13.149), encoded by dra:DR_2383 or spsy:AZE41_14100 or rsi:Runsl_5078.
- 2 Chinone + H2O + Phenylacetyl-CoA <-> Phenylglyoxylyl-CoA + 2 Quinol in the cytosol. phenylacetyl-CoA:quinone oxidoreductase (EC 1.17.5.1), encoded by shd:SUTH_01621 or eba:ebA5392.
- H2O + Phenylglyoxylyl-CoA -> Benzoylformate + CoA + H+ in the cytosol. phenylglyoxylyl-CoA hydrolase (EC 3.1.2.25), encoded by shd:SUTH_01621 or eba:ebA5392.
- H2O + Phenylacetyl-CoA -> 2-phenylacetate + CoA + H+ in the cytosol. R09840 (EC 3.1.2.-), encoded by prj:NCTC6933_00252.
- NAD + CoA + Acetaldehyde <-> NADH + Acetyl-CoA + H+ in the cytosol. Acetaldehyde Dehydrogenase (Acetylating) (EC 1.2.1.10), encoded by bww:bwei_0568 or bca:BCE_2156.
- Acetyl-CoA + Succinyl-CoA <-> 3-Oxoadipyl-CoA + CoA in the cytosol. Succinyl-CoA:acetyl-CoA C-acyltransferase (EC 2.3.1.-, 2.3.1.16, 2.3.1.174), encoded by bcef:BcrFT9_03999.
- (3S)-3-Hydroxyadipyl-CoA + NAD <-> 3-Oxoadipyl-CoA + NADH + H+ in the cytosol. 3-Hydroxyadipyl-Coa Dehydrogenase (EC 1.1.1.157, 1.1.1.35), encoded by bwe:BcerKBAB4_5141.
- (5Z)-7-carboxy-3-oxohept-5-enoyl-CoA + CoA <-> 5-Carboxy-2-pentenoyl-CoA + Acetyl-CoA in the cytosol. 3-oxo-5,6-dehydrosuberyl-CoA thiolase (EC 2.3.1.16), encoded by gst:HW35_14860.
- (3S)-3-Hydroxyadipyl-CoA <-> H2O + 5-Carboxy-2-pentenoyl-CoA in the cytosol. 2,3-Dehydroadipyl-Coa Hydratase (EC 4.2.1.17), encoded by bson:S101395_02532 or dex:HWD60_13890.
- Hippurate + H2O <-> Glycine + Benzoate in the cytosol. N-Benzoylglycine amidohydrolase (EC 3.5.1.32), encoded by ppul:RO07_09045 or ngg:RG540_CH38170 or bapi:BBC0122_000760 or miw:EER00_01450.
- Caffeoyl-CoA + S-Adenosyl-L-methionine <-> Feruloyl-CoA + S-Adenosyl-homocysteine + H+ in the cytosol. Caffeoyl-CoA O-methyltransferase (EC 2.1.1.104), encoded by bce:BC4378 or mek:MSKOL_1205.
- 2-Oxepin-2(3H)-ylideneacetyl-CoA -> 2-(1,2-Epoxy-1,2-dihydrophenyl)acetyl-CoA in the cytosol. 2-(1,2-Epoxy-1,2-Dihydrophenyl)Acetyl-Coa Isomerase (EC 5.3.3.18), encoded by gst:HW35_14860.
- Phenethylamine + H2O + O2 -> alpha-Tolualdehyde + NH3 + H2O2 in the cytosol. Aminephen-Rxn.P (EC 1.4.3.21, 1.4.3.4, 1.4.3.6), encoded by btf:YBT020_10535 or bww:bwei_3087.
- D-Phenylalanine + 2-Oxoglutarate <-> Phenylpyruvate + D-Glutamate in the cytosol. D-Phenylalanine:2-oxoglutarate aminotransferase (EC 2.6.1.21), encoded by bmyo:BG05_3779 or bwe:BcerKBAB4_5026.
- L-Glutamate + Phenylpyruvate <-> 2-Oxoglutarate + L-Phenylalanine in the cytosol. Phenylalanine Transaminase (EC 2.6.1.1, 2.6.1.5, 2.6.1.57), encoded by bwe:BcerKBAB4_1442 or bmyo:BG05_3070 or bwe:BcerKBAB4_1470 or mdv:C5Q96_00430.
- Tetrahydrobiopterin + O2 + L-Phenylalanine -> L-Tyrosine + Dihydrobiopterin + H2O in the cytosol. L-Phenylalanine,Tetrahydrobiopterin:Oxygen Oxidoreductase (4-Hydroxylating) (EC 1.14.16.1), encoded by bmyo:BG05_1668.
- O2 + Phenylpyruvate -> 2-Hydroxyphenylacetate + CO2 in the cytosol. Phenylpyruvate Dioxygenase (EC 1.13.11.27), encoded by btm:MC28_4929.